L-arginine degradation via ADI pathway in Streptomyces lasalocidi

Class: Amino-acid degradation. Proteins placed by automatic annotation (unreviewed entries).

Sub-pathway: carbamoyl phosphate from L-arginine
Step 1 of 2: arginine deiminase (EC 3.5.3.6). Genes: arcA (E4U91_26470, A0A4U5WM83)
  L-arginine + H2O = L-citrulline + NH4(+) [RHEA:19597]
